Carbapenem biosynthesis - Escherichia marmotae
KEGG pathway ema00332
Organism: Escherichia marmotae (Prokaryotes > Bacteria > Enterobacteria > Escherichia)
Genes are placed on KEGG's reference pathway by orthology. The organism may not use every step.
Class: Metabolism > Biosynthesis of other secondary metabolites

Carbapenems are broad-spectrum beta-lactam antibiotics, which are often considered as the antibiotics of last resort. A naturally occurring carbapenem, thienamycin, was first discovered in Streptomyces cattleya. This diagram shows how a simple carbapenem, carbapenem-3-carboxylate, is synthesized from malonyl-CoA and pyrroline-5-carboxylate. For structurally complex carbapenems, such as thienamycin, olivanic acid, epi-thienamycin and carbapenems of the OA-6129 group, uncertainty remains about the mechanism and timing for the inversion of the C-5 carbapenam bridgehead, the desaturation of the C-2/C-3 bond and the attachment of the C-2 and C-6 side chains.

Reactions:
L-Glutamate => L-Glutamyl 5-phosphate. ATP + L-Glutamate <=> ADP + L-Glutamyl 5-phosphate (R00239, EC 2.7.2.11). Catalysed by glutamate 5-kinase: C1192_11300.
L-Glutamyl 5-phosphate => L-Glutamate 5-semialdehyde. L-Glutamate 5-semialdehyde + Orthophosphate + NADP+ <=> L-Glutamyl 5-phosphate + NADPH + H+ (R03313, EC 1.2.1.41). Catalysed by glutamate-5-semialdehyde dehydrogenase: proA (C1192_11295).
